Organism: Borrelia turcica IST7. Proteins placed by automatic annotation (unreviewed entries).

Other members. Genes: lspA (DB313_02470, A0A386PMV5)

Pathway: lipoprotein biosynthesis (signal peptide cleavage) (protein modification) in Borrelia turcica IST7.
